Corynebacterium ulcerans MRi49
==============================

Carbohydrate-active enzymes of this genome, by CAZy family (locus or protein name [GenBank protein]).
Taxonomy ID: 65058
Lineage: cellular organisms; Bacteria; Bacillati; Actinomycetota; Actinomycetes; Mycobacteriales; Corynebacteriaceae; Corynebacterium
Glycoside Hydrolases (GH) in 19 proteins; GlycosylTransferases (GT) in 27 proteins; Carbohydrate Esterases (CE) in 6 proteins; Carbohydrate-Binding Modules (CBM) in 4 proteins

GH3 (1): CpMRi49_10450 [QGZ26335.1]
GH13 (3): CpMRi49_00445 [QGZ24518.1]; CpMRi49_00315 [QGZ24496.1]; CpMRi49_04875 [QGZ25326.1]
GH15 (1): CpMRi49_10940 [QGZ26421.1]
GH18 (1): CpMRi49_10220 [QGZ26292.1]
GH25 (1): CpMRi49_00450 [QGZ24519.1]
GH32 (1): CpMRi49_04510 [QGZ25257.1]
GH33 (1): CpMRi49_02515 [QGZ24893.1]
GH76 (1): CpMRi49_10075 [QGZ26264.1]
GH77 (1): CpMRi49_08395 (MalQ) [QGZ25965.1]
GH183 (1): CpMRi49_01420 [QGZ24691.1]
GHnc (4): CpMRi49_03540 [QGZ25074.1]; CpMRi49_03960 [QGZ25152.1]; CpMRi49_04125 [QGZ25185.1]; CpMRi49_03635 [QGZ25092.1]
GT2 (4): CpMRi49_05775 [QGZ25483.1]; CpMRi49_10585 [QGZ26358.1]; CpMRi49_00740 [QGZ24574.1]; CpMRi49_03110 [QGZ25004.1]
GT4 (6): CpMRi49_10480 [QGZ26339.1]; CpMRi49_07825 [QGZ25862.1]; CpMRi49_06585 [QGZ25636.1]; CpMRi49_01850 (MshA) [QGZ24771.1]; CpMRi49_02055 [QGZ24810.1]; CpMRi49_04520 (GlgA) [QGZ25259.1]
GT20 (1): CpMRi49_09510 [QGZ26161.1]
GT28 (1): CpMRi49_07710 (MurG) [QGZ25842.1]
GT35 (1): CpMRi49_07480 (GlgP) [QGZ25798.1]
GT39 (1): CpMRi49_03930 [QGZ25146.1]
GT51 (2): CpMRi49_10975 [QGZ26427.1]; CpMRi49_01450 [QGZ24696.1]
GT53 (1): CpMRi49_00695 [QGZ24566.1]
GT81 (1): CpMRi49_04490 [QGZ25253.1]
GT85 (1): CpMRi49_00700 [QGZ24567.1]
GT87 (3): CpMRi49_10560 [QGZ26353.1]; CpMRi49_09850 [QGZ26225.1]; CpMRi49_10775 [QGZ26392.1]
GT89 (1): CpMRi49_10570 [QGZ26355.1]
GT119 (2): CpMRi49_07715 [QGZ25843.1]; CpMRi49_00230 [QGZ24482.1]
GTnc (2): CpMRi49_01275 [QGZ26516.1]; CpMRi49_06675 [QGZ25646.1]
CE1 (2): CpMRi49_10565 [QGZ26354.1]; CpMRi49_10555 [QGZ26352.1]
CE4 (1): CpMRi49_08970 [QGZ26070.1]
CE9 (1): CpMRi49_11100 [QGZ26451.1]
CE14 (2): CpMRi49_04185 (McA) [QGZ25196.1]; CpMRi49_04425 (MshB) [QGZ25241.1]
CBM42 (1): CpMRi49_01325 [QGZ24674.1]
CBM48+GH13 (3): CpMRi49_07580 (GlgX) [QGZ25817.1]; CpMRi49_04080 (PulA) [QGZ25176.1]; CpMRi49_04870 (GlgB) [QGZ25325.1]